# Streptomyces puniciscabiei TW1S1

Carbohydrate-active enzymes of this genome, by CAZy family (locus or protein name [GenBank protein]).
Taxonomy ID: 164348
Lineage: cellular organisms; Bacteria; Bacillati; Actinomycetota; Actinomycetes; Kitasatosporales; Streptomycetaceae; Streptomyces
Glycoside Hydrolases (GH) in 132 proteins; GlycosylTransferases (GT) in 73 proteins; Polysaccharide Lyases (PL) in 4 proteins; Carbohydrate Esterases (CE) in 11 proteins; Auxiliary Activitys (AA) in 3 proteins; Carbohydrate-Binding Modules (CBM) in 56 proteins

GH1
  BFF78_07070 [AOR30846.1]
  BFF78_26455 [AOR34120.1]
  BFF78_28350 [AOR37375.1]
GH2
  BFF78_38835 [AOR36222.1]
  BFF78_03865 [AOR30305.1]
  BFF78_10435 [AOR31399.1]
GH3
  BFF78_29075 [AOR34560.1]
  BFF78_26720 [AOR34164.1]
  BFF78_11470 [AOR31583.1]
GH4
  BFF78_27505 [AOR34297.1]
  BFF78_06855 [AOR30807.1]
GH5
  BFF78_05005 [AOR36892.1]
  BFF78_02860 [AOR30148.1]
  BFF78_03590 [AOR36861.1]
GH6
  BFF78_26240 [AOR37332.1]
  BFF78_34355 [AOR37491.1]
GH10+CBM13+GH62
  BFF78_20380 [AOR33107.1]
GH12+CBM13
  BFF78_11660 [AOR31621.1]
GH13
  BFF78_31600 [AOR37450.1]
  BFF78_30050 [AOR34728.1]
  BFF78_10645 [AOR31438.1]
  BFF78_13940 [AOR32009.1]
  BFF78_39460 [AOR36333.1]
  BFF78_14675 [AOR32140.1]
  BFF78_13945 [AOR32010.1]
  BFF78_06785 [AOR30794.1]
  BFF78_39465 [AOR36334.1]
  BFF78_30055 [AOR37415.1]
GH13+CBM41+CBM41+CBM48+GH13
  BFF78_30060 [AOR34729.1]
GH15
  BFF78_00215 [AOR29726.1]
  BFF78_03285 [AOR30214.1]
  BFF78_32545 [AOR35163.1]
  BFF78_32180 [AOR35099.1]
GH16
  BFF78_24010 [AOR37281.1]
GH16+CBM13
  BFF78_04060 [AOR30338.1]
  BFF78_41930 [AOR36744.1]
GH16+CBM6
  BFF78_06875 [AOR30811.1]
GH18
  BFF78_34470 [AOR35500.1]
  BFF78_01320 [AOR29899.1]
GH18+CBM16
  BFF78_02760 [AOR30133.1]
  BFF78_38220 [AOR36117.1]
GH18+CBM5
  BFF78_03115 [AOR30187.1]
GH19
  BFF78_02365 [AOR30068.1]
  BFF78_04305 [AOR30379.1]
GH20
  BFF78_25745 [AOR37327.1]
  BFF78_26550 [AOR34135.1]
  BFF78_16690 [AOR37127.1]
GH23
  BFF78_22650 [AOR33486.1]
  BFF78_20160 [AOR33068.1]
GH25
  BFF78_39945 [AOR37620.1]
  BFF78_32105 [AOR35085.1]
  BFF78_13770 [AOR31980.1]
  BFF78_14505 [AOR32111.1]
GH27+CBM13
  BFF78_05130 [AOR30518.1]
  BFF78_37940 [AOR37584.1]
GH27+CBM35
  BFF78_40730 [AOR36551.1]
GH29
  BFF78_05030 [AOR30500.1]
GH30+CBM13
  BFF78_13420 [AOR31916.1]
GH31
  BFF78_34655 [AOR37495.1]
  BFF78_03110 [AOR30186.1]
GH33
  BFF78_29875 [AOR34698.1]
  BFF78_08635 [AOR31101.1]
  BFF78_28390 [AOR34447.1]
GH35
  BFF78_31090 [AOR34909.1]
  BFF78_28950 [AOR34539.1]
GH36
  BFF78_06375 [AOR30722.1]
GH38
  BFF78_06850 [AOR30806.1]
  BFF78_04995 [AOR30494.1]
GH39
  BFF78_32785 [AOR35208.1]
GH43+CBM13
  BFF78_05105 [AOR30514.1]
GH46
  BFF78_39905 [AOR36409.1]
GH54+CBM13
  BFF78_02830 [AOR30144.1]
GH54+CBM42
  BFF78_29580 [AOR34651.1]
GH59+CBM13
  BFF78_37945 [AOR36068.1]
  BFF78_05120 [AOR30516.1]
GH64
  BFF78_04285 [AOR30376.1]
  BFF78_41925 [AOR36743.1]
  BFF78_39655 [AOR36366.1]
GH65
  BFF78_05750 [AOR30616.1]
  BFF78_03375 [AOR30229.1]
  BFF78_00510 [AOR29774.1]
GH75
  BFF78_38485 [AOR36162.1]
GH77
  BFF78_27550 [AOR34305.1]
GH85
  BFF78_05000 [AOR30495.1]
GH87+CBM32
  BFF78_06780 [AOR30793.1]
GH92
  BFF78_05060 [AOR30506.1]
  BFF78_02835 [AOR36839.1]
  BFF78_11090 [AOR31517.1]
GH95
  BFF78_02475 (fragment) [AOR30085.1]
  BFF78_40725 [AOR36550.1]
GH105
  BFF78_08670 [AOR31107.1]
GH114
  BFF78_03920 [AOR30313.1]
GH128
  BFF78_04310 [AOR30380.1]
GH154
  BFF78_10460 [AOR31403.1]
GH171
  BFF78_33005 [AOR35246.1]
GH176
  BFF78_28550 [AOR34475.1]
  BFF78_12050 [AOR37040.1]
GH178
  BFF78_29480 [AOR34632.1]
GH184
  BFF78_15295 [AOR37090.1]
  BFF78_07710 [AOR30947.1]
GHnc
  BFF78_17945 [AOR32693.1]
  BFF78_15950 [AOR32364.1]
  BFF78_09880 [AOR31303.1]
  BFF78_29385 [AOR34614.1]
  BFF78_26955 [AOR34207.1]
  BFF78_32375 [AOR35134.1]
  BFF78_08155 [AOR36963.1]
  BFF78_41290 [AOR36643.1]
  BFF78_31190 [AOR34926.1]
  BFF78_15085 [AOR32214.1]
  BFF78_16895 [AOR32516.1]
GHnc+CBM50
  BFF78_24845 [AOR33851.1]
  BFF78_24850 [AOR33852.1]
  BFF78_05090 [AOR30511.1]
  BFF78_32650 [AOR35182.1]
GT1
  BFF78_11235 [AOR31541.1]
  BFF78_10610 [AOR31431.1]
  BFF78_35160 [AOR35619.1]
GT2
  BFF78_21905 [AOR33373.1]
  BFF78_41005 [AOR36596.1]
  BFF78_16175 [AOR32401.1]
  BFF78_40260 [AOR36470.1]
  BFF78_37180 [AOR35946.1]
  BFF78_27970 [AOR34378.1]
  BFF78_34505 [AOR35506.1]
  BFF78_26250 [AOR34089.1]
  BFF78_40990 [AOR36593.1]
  BFF78_25560 [AOR33968.1]
  BFF78_41020 [AOR37641.1]
  BFF78_25655 (fragment) [AOR33983.1]
  BFF78_25540 (fragment) [AOR33964.1]
  BFF78_25565 [AOR33969.1]
  BFF78_25510 [AOR33959.1]
  BFF78_32805 [AOR35212.1]
  BFF78_40950 [AOR36587.1]
  BFF78_07345 [AOR30889.1]
  BFF78_07505 [AOR30915.1]
  BFF78_21155 [AOR33239.1]
  BFF78_25570 [AOR33970.1]
  BFF78_16185 [AOR32403.1]
  BFF78_07990 [AOR30994.1]
  BFF78_07350 [AOR36943.1]
  BFF78_16605 [AOR32470.1]
  BFF78_13845 [AOR37063.1]
  BFF78_18545 [AOR32800.1]
  BFF78_25255 [AOR33923.1]
  BFF78_28040 [AOR34388.1]
GT4
  BFF78_34565 [AOR35518.1]
  BFF78_34560 [AOR35517.1]
  BFF78_15100 [AOR32216.1]
  BFF78_23045 [AOR33558.1]
  BFF78_29470 [AOR34630.1]
  BFF78_26940 [AOR34205.1]
  BFF78_26915 [AOR34202.1]
  BFF78_05075 [AOR30509.1]
  BFF78_33955 [AOR35409.1]
  BFF78_30500 [AOR34807.1]
  BFF78_07015 [AOR30835.1]
  BFF78_32530 [AOR35160.1]
GT20
  BFF78_00985 [AOR36798.1]
  BFF78_23380 [AOR37258.1]
GT26
  BFF78_41045 [AOR36602.1]
GT28
  BFF78_30755 [AOR34852.1]
  BFF78_40915 [AOR36582.1]
  BFF78_03780 [AOR36867.1]
GT35
  BFF78_13935 [AOR32008.1]
GT39
  BFF78_24560 [AOR33806.1]
GT51
  BFF78_23435 [AOR37260.1]
  BFF78_15885 [AOR32352.1]
  BFF78_12245 [AOR31720.1]
  BFF78_21330 [AOR33273.1]
  BFF78_26020 [AOR34049.1]
  BFF78_19610 [AOR37190.1]
GT81
  BFF78_23385 [AOR33618.1]
GT87
  BFF78_38350 [AOR36140.1]
GT87+GT87
  BFF78_29350 [AOR34609.1]
GT119
  BFF78_30750 [AOR34851.1]
  BFF78_07665 [AOR30939.1]
  BFF78_27860 [AOR34357.1]
  BFF78_21065 [AOR33225.1]
  BFF78_07715 [AOR30948.1]
  BFF78_14420 [AOR32095.1]
GT121
  BFF78_26925 [AOR37344.1]
GTnc
  BFF78_06455 [AOR30736.1]
  BFF78_25515 [AOR33960.1]
  BFF78_32800 [AOR35211.1]
  BFF78_25315 [AOR33932.1]
  BFF78_19280 (fragment) [AOR37183.1]
PL7
  BFF78_03120 [AOR30188.1]
PL8
  BFF78_03435 [AOR30237.1]
PL38
  BFF78_34365 [AOR35481.1]
PLnc
  BFF78_23055 [AOR37255.1]
CE1
  BFF78_38725 [AOR36202.1]
CE4
  BFF78_40910 [AOR36581.1]
  BFF78_02895 [AOR30152.1]
  BFF78_10275 [AOR31369.1]
  BFF78_03785 [AOR30290.1]
  BFF78_04870 [AOR30470.1]
CE7
  BFF78_38385 [AOR36147.1]
CE9
  BFF78_23355 [AOR33613.1]
CE14
  BFF78_41690 [AOR36702.1]
  BFF78_15355 [AOR32259.1]
  BFF78_16220 [AOR32408.1]
AA10
  BFF78_10740 [AOR31456.1]
  BFF78_32740 [AOR35199.1]
  BFF78_26275 [AOR34092.1]
CBM2
  BFF78_10410 [AOR31395.1]
CBM2+GH18
  BFF78_14235 [AOR32062.1]
CBM6+CBM13
  BFF78_05245 [AOR30538.1]
CBM11+GH3
  BFF78_13415 [AOR31915.1]
CBM13
  BFF78_41555 [AOR36682.1]
  BFF78_20375 [AOR33106.1]
  BFF78_40310 [AOR36479.1]
  BFF78_05125 [AOR30517.1]
  BFF78_05240 [AOR30537.1]
CBM13+GH18
  BFF78_05775 [AOR30621.1]
CBM13+GH19
  BFF78_40305 [AOR36478.1]
CBM13+GH55
  BFF78_05770 [AOR30620.1]
CBM16+GH18
  BFF78_12735 [AOR31799.1]
  BFF78_16065 [AOR32382.1]
  BFF78_06845 [AOR30805.1]
CBM32+GH55
  BFF78_03025 [AOR30172.1]
CBM35
  BFF78_08655 [AOR31105.1]
  BFF78_23345 [AOR33611.1]
CBM48+GH13
  BFF78_13830 [AOR37062.1]
  BFF78_10675 [AOR31444.1]
  BFF78_39450 [AOR36331.1]
  BFF78_39480 [AOR37611.1]
  BFF78_13955 [AOR32012.1]
  BFF78_10640 [AOR31437.1]
CBM50
  BFF78_08250 [AOR31034.1]
CBM50+GHnc
  BFF78_26555 [AOR37339.1]
CBM51
  BFF78_36930 (fragment) [AOR35907.1]
CBMnc
  BFF78_35120 [AOR35612.1]
  BFF78_05285 [AOR30544.1]
  BFF78_25015 [AOR33882.1]
  BFF78_03835 [AOR30300.1]